Glycolysis in Fusobacterium gonidiaformans 3-1-5R

Class: Carbohydrate degradation. Proteins placed by automatic annotation (unreviewed entries).

Sub-pathway: D-glyceraldehyde 3-phosphate and glycerone phosphate from D-glucose
Step 2 of 4: glucose-6-phosphate isomerase (EC 5.3.1.9). Genes: pgi (FSBG_01551, E5BHT1)
  alpha-D-glucose 6-phosphate = beta-D-fructose 6-phosphate [RHEA:11816]
Step 3 of 4: 6-phosphofructokinase (EC 2.7.1.11). Genes: pfkA (FSBG_01306, E5BH36)
  beta-D-fructose 6-phosphate + ATP = beta-D-fructose 1,6-bisphosphate + ADP + H(+) [RHEA:16109]

Sub-pathway: D-glyceraldehyde 3-phosphate from glycerone phosphate
Step 1 of 1: triose-phosphate isomerase (EC 5.3.1.1). Genes: tpiA (FSBG_00966, E5BG46)
  D-glyceraldehyde 3-phosphate = dihydroxyacetone phosphate [RHEA:18585]

Sub-pathway: pyruvate from D-glyceraldehyde 3-phosphate
Step 2 of 5: phosphoglycerate kinase (EC 2.7.2.3). Genes: pgk (FSBG_00919, E5BEE6)
  (2R)-3-phosphoglycerate + ATP = (2R)-3-phospho-glyceroyl phosphate + ADP [RHEA:14801]
Step 3 of 5: phosphoglycerate mutase (2,3-diphosphoglycerate-dependent) (EC 5.4.2.11); phosphoglycerate mutase (2,3-diphosphoglycerate-independent) (EC 5.4.2.12). Genes: gpmI (FSBG_00967, E5BG47), gpmA (FSBG_01475, E5BHK5)
  (2R)-2-phosphoglycerate = (2R)-3-phosphoglycerate [RHEA:15901]
Step 4 of 5: phosphopyruvate hydratase (EC 4.2.1.11). Genes: eno (FSBG_00708, E5BDT5)
  (2R)-2-phosphoglycerate = phosphoenolpyruvate + H2O [RHEA:10164]
Step 5 of 5: pyruvate kinase (EC 2.7.1.40). Genes: pyk (FSBG_00709, E5BDT6)
  pyruvate + ATP = phosphoenolpyruvate + ADP + H(+) [RHEA:18157]
